One subsystem of EMBL GEMs Lamprocystis purpurea DSM 4197, a genome-scale metabolic model of Lamprocystis purpurea DSM 4197: 11 reactions and 9 genes.
The model file names no subsystems; reactions are grouped by the subsystem or pathway that their identifiers have in BiGG, VMH, KEGG or MetaCyc, so a group may be only a fragment of its pathway.

1. Murein D,D-carboxypeptidase (murein5p3p) (periplasm), EC 3.4.16.4
   H2O + Two linked disacharide pentapeptide and tripeptide murein units (uncrosslinked, middle of chain) => D-Alanine + Two linked disacharide tetrapeptide and tripeptide murein units (uncrosslinked, middle of chain)  (periplasm)
   Genes: WP_020505723.1 or WP_020508018.1

2. Murein polymerizing transglycosylase
   2 Undecaprenyl-diphospho-N-acetylmuramoyl-(N-acetylglucosamine)-L-ala-D-glu-meso-2,6-diaminopimeloyl-D-ala-D-ala [cytosol] => 2 H+ [cytosol] + 2 Undecaprenyl diphosphate [cytosol] + Two linked disacharide pentapeptide murein units (uncrosslinked, middle of chain) [periplasm]
   Genes: WP_020503489.1 or WP_020504065.1 or WP_020506117.1 or (WP_020503489.1 and WP_083924865.1) or (WP_020504065.1 and WP_083924865.1) or (WP_020506117.1 and WP_083924865.1)

3. Murein crosslinking transpeptidase 1A:(A2pm->D-ala) (periplasm)
   Two linked disacharide pentapeptide murein units (uncrosslinked, middle of chain) => D-Alanine + Two disacharide linked murein units, pentapeptide crosslinked tetrapeptide (A2pm->D-ala) (middle of chain)  (periplasm)
   Genes: WP_020504065.1 or WP_020505726.1 or WP_020505796.1 or WP_020506117.1 or WP_020508356.1

4. Murein D,D-carboxypeptidase (murein5px4p) (periplasm), EC 3.4.16.4
   H2O + Two disacharide linked murein units, pentapeptide crosslinked tetrapeptide (A2pm->D-ala) (middle of chain) => D-Alanine + Two disacharide linked murein units, tetrapeptide corsslinked tetrapeptide (A2pm->D-ala) (middle of chain)  (periplasm)
   Genes: WP_020505723.1 or WP_020508018.1

5. Murein crosslinking transpeptidase 1B:(A2pm->A2pm) (periplasm)
   Two linked disacharide pentapeptide murein units (uncrosslinked, middle of chain) => D-Alanyl-D-alanine + Two disacharide linked murein units, pentapeptide corsslinked tripeptide (A2pm->A2pm) (middle of chain)  (periplasm)
   Genes: WP_020504065.1 or WP_020505796.1 or WP_020506117.1

6. Murein L,D-carboxypeptidase (murein5px3p) (periplasm), EC 3.4.17.13
   H2O + Two disacharide linked murein units, pentapeptide corsslinked tripeptide (A2pm->A2pm) (middle of chain) => D-Alanyl-D-alanine + Two disacharide linked murein units, tripeptide crosslinked tripeptide (A2pm->A2pm) (middle of chain)  (periplasm)

7. Murein D,D-carboxypeptidase (murein5p5p) (periplasm), EC 3.4.16.4
   H2O + Two linked disacharide pentapeptide murein units (uncrosslinked, middle of chain) => D-Alanine + Two linked disacharide pentapeptide and tetrapeptide murein units (uncrosslinked, middle of chain)  (periplasm)
   Genes: WP_020505723.1 or WP_020508018.1

8. Murein D,D-carboxypeptidase (murein5p4p) (periplasm), EC 3.4.16.4
   H2O + Two linked disacharide pentapeptide and tetrapeptide murein units (uncrosslinked, middle of chain) => D-Alanine + Two linked disacharide tetrapeptide murein units (uncrosslinked, middle of chain)  (periplasm)
   Genes: WP_020505723.1 or WP_020508018.1

9. Murein polymerizing transglycosylase 2 (three linked units)
   Undecaprenyl-diphospho-N-acetylmuramoyl-(N-acetylglucosamine)-L-ala-D-glu-meso-2,6-diaminopimeloyl-D-ala-D-ala [cytosol] + Two linked disacharide pentapeptide murein units (uncrosslinked, middle of chain) [periplasm] => H+ [cytosol] + Undecaprenyl diphosphate [cytosol] + Three linked disacharide pentapeptide murein units (uncrosslinked, middle of chain) [periplasm]
   Genes: WP_020503489.1 or WP_020504065.1 or WP_020506117.1 or (WP_020503489.1 and WP_083924865.1) or (WP_020504065.1 and WP_083924865.1) or (WP_020506117.1 and WP_083924865.1)

10. Murein crosslinking transpeptidase 1A:(A2pm->D-ala) (periplasm)
   Three linked disacharide pentapeptide murein units (uncrosslinked, middle of chain) => 2 D-Alanine + Three disacharide linked murein units (pentapeptide crosslinked tetrapeptide (A2pm->D-ala) tetrapeptide corsslinked tetrapeptide (A2pm->D-ala)) (middle of chain)  (periplasm)
   Genes: WP_020504065.1 or WP_020505726.1 or WP_020505796.1 or WP_020506117.1 or WP_020508356.1

11. Murein D,D-carboxypeptidase (murein5px4px4p) (periplasm), EC 3.4.16.4
   H2O + Three disacharide linked murein units (pentapeptide crosslinked tetrapeptide (A2pm->D-ala) tetrapeptide corsslinked tetrapeptide (A2pm->D-ala)) (middle of chain) => D-Alanine + Three disacharide linked murein units (tetrapeptide crosslinked tetrapeptide (A2pm->D-ala) & tetrapeptide corsslinked tetrapeptide (A2pm->D-ala)) (middle of chain)  (periplasm)
   Genes: WP_020505723.1 or WP_020508018.1

Subsystem: Murein Biosynthesis